Pathway: Nucleotide excision repair - Shewanella denitrificans
KEGG pathway sdn03420
Organism: Shewanella denitrificans (Prokaryotes > Bacteria > other Gammaproteobacteria > Shewanella)
Genes are placed on KEGG's reference pathway by orthology. The organism may not use every step.
Class: Genetic Information Processing > Replication and repair

Nucleotide excision repair (NER) is a mechanism to recognize and repair bulky DNA damage caused by compounds, environmental carcinogens, and exposure to UV-light. In humans hereditary defects in the NER pathway are linked to at least three diseases: xeroderma pigmentosum (XP), Cockayne syndrome (CS), and trichothiodystrophy (TTD). The repair of damaged DNA involves at least 30 polypeptides within two different sub-pathways of NER known as transcription-coupled repair (TCR-NER) and global genome repair (GGR-NER). TCR refers to the expedited repair of lesions located in the actively transcribed strand of genes by RNA polymerase II (RNAP II). In GGR-NER the first step of damage recognition involves XPC-hHR23B complex together with XPE complex (in prokaryotes, uvrAB complex). The following steps of GGR-NER and TCR-NER are similar.

Genes:
Sden_1674: transcription-repair coupling factor [K03723; EC 5.6.2.4]
Sden_3315: Excinuclease ABC subunit A [K03701]
Sden_1797: Excinuclease ABC subunit B [K03702]
Sden_1437: Excinuclease ABC subunit C [K03703]
Sden_0484: ATP-dependent DNA helicase UvrD [K03657; EC 5.6.2.4]
Sden_3620: DNA polymerase I [K02335; EC 2.7.7.7]
Sden_2514: DNA ligase, NAD-dependent [K01972; EC 6.5.1.2]
Sden_0291: ERCC4 [K10848; EC 3.1.-.-]

Related pathways:
RNA polymerase
